Hydrogen sulfide biosynthesis in Streptomyces acidicola

Class: Sulfur metabolism. Proteins placed by automatic annotation (unreviewed entries).

Sub-pathway: sulfite from sulfate
Step 2 of 3: adenylyl-sulfate kinase (EC 2.7.1.25). Genes: cysC (FPZ41_34850, A0A5N8X3K9), cysC (FPZ41_41665, A0A5N8X6H5)
  adenosine 5'-phosphosulfate + ATP = 3'-phosphoadenylyl sulfate + ADP + H(+) [RHEA:24152]
